EMBL GEMs Marinobacter persicus IBRC M 10445: Pyruvate metabolism
Organism: Marinobacter persicus IBRC M 10445
13 reactions and 12 genes.
The model file names no subsystems; reactions are grouped by the subsystem or pathway that their identifiers have in BiGG, VMH, KEGG or MetaCyc, so a group may be only a fragment of its pathway.

reaction | equation | compartment | EC | gene rule | PMID
Acetate kinase | Acetate + ATP ⇌ Acetyl phosphate + ADP | cytosol | 2.7.2.15 | WP_091700127.1 or WP_091706255.1 | -
Phosphotransacetylase | Acetyl-CoA + Phosphate ⇌ Acetyl phosphate + CoA | cytosol | 2.3.1.8 | WP_091706253.1 | -
Acetyl-CoA synthetase | Acetate + ATP + CoA → Acetyl-CoA + AMP + Diphosphate | cytosol | 6.2.1.1 | WP_091704767.1 | -
Acetaldehyde dehydrogenase (acetylating) | Acetaldehyde + CoA + NAD+ ⇌ Acetyl-CoA + H+ + NADH | cytosol | 1.2.1.10 | WP_091701787.1 | -
Succinyl-CoA:acetate CoA transferase | Acetate + Succinyl-CoA ⇌ Acetyl-CoA + Succinate | cytosol | 2.8.3.18 | WP_091706286.1 | -
Aldose reductase (acetol) | Acetol + H+ + NADPH → (S)-Propane-1,2-diol + NADP+ | cytosol | - | - | -
(S)-Malate:(acceptor) oxidoreductase | FAD + L-Malate → FADH2 + Oxaloacetate | cytosol | 1.1.5.4 | WP_091701523.1 | -
Oxaloacetate decarboxylase | H+ + Oxaloacetate → CO2 + Pyruvate | cytosol | 4.1.1.3 | WP_091703271.1 | -
D-lactate dehydrogenase | D-Lactate + NAD+ ⇌ H+ + NADH + Pyruvate | cytosol | 1.1.1.28 | WP_091706210.1 | -
Lactate racemase | L-Lactate ⇌ D-Lactate | cytosol | 5.1.2.1 | - | -
D-Lactaldehyde NAD+ oxidoreductase (glutathione-formylating) | Reduced glutathione + D-Lactaldehyde + NAD+ ⇌ H+ + (R)-S-Lactoylglutathione + NADH | cytosol | - | WP_091702847.1 or WP_091706667.1 | -
Alcohol dehydrogenase  reverse rxn  acetaldehyde   ethanol | Acetaldehyde + H+ + NADH → Ethanol + NAD+ | cytosol | 1.1.1.71 | WP_091705517.1 | -
Alcohol dehydrogenase (ethanol) | Ethanol + NAD+ ⇌ Acetaldehyde + H+ + NADH | cytosol | 1.1.1.71 | WP_091702847.1 or WP_091705517.1 | -